L-homocysteine biosynthesis in Providencia stuartii

Class: Amino-acid biosynthesis. Proteins placed by automatic annotation (unreviewed entries).

Sub-pathway: L-homocysteine from S-adenosyl-L-homocysteine
Step 1 of 1: adenosylhomocysteinase (EC 3.13.2.1). Genes: A3Q29_04055 (A0A1S1HPU7)
  S-adenosyl-L-homocysteine + H2O = L-homocysteine + adenosine [RHEA:21708]
